A KEGG organism pathway
Organism: Clostridium ljungdahlii (Prokaryotes > Bacteria > Clostridia > Clostridium)
The steps and any description are KEGG's general ones. This genome's genes are matched to them by orthology.

Interactions and regulation (reference wiring, genes placed by orthology):
  Key: -> activation, -| inhibition, => induced expression, =| repressed expression, --- binding, -+- dissociation, ..> indirect effect, -/- lost interaction, ... state change.
  CLJU_c35180 [agrC] -> CLJU_c35170 [agrA] (phosphorylation)
  CLJU_c35170 [agrA] => CLJU_c35170 [agrA]; CLJU_c35180 [agrC]; CLJU_c28480 [agrB]/CLJU_c27530 [agrB]
  Oxygen -> CLJU_c30640 [ciaH]/CLJU_c15470 [ciaH]
  CLJU_c30640 [ciaH]/CLJU_c15470 [ciaH] -> CLJU_c15460 [ciaR] (phosphorylation)
  luxS is linked to R-THMF (relation type not given)
  CLJU_c28480 [agrB]/CLJU_c27530 [agrB] is linked to CLJU_c35180 [agrC] via GBAP
  CLJU_c22960 [nisK] group (CLJU_c22960 [nisK], CLJU_c25670 [nisK], CLJU_c09180 [nisK], CLJU_c07840 [nisK]) -> CLJU_c09170 [nisR]/CLJU_c22950 [nisR]/CLJU_c25720 [nisR] (phosphorylation)
  CLJU_c09170 [nisR]/CLJU_c22950 [nisR]/CLJU_c25720 [nisR] => CLJU_c22960 [nisK] group; CLJU_c09170 [nisR]/CLJU_c22950 [nisR]/CLJU_c25720 [nisR]; CLJU_c37410 [nisF]/CLJU_c09140 [nisF]/CLJU_c22920 [nisF]; CLJU_c09150 [nisE]/CLJU_c37420 [nisE]/CLJU_c22930 [nisE]; CLJU_c09160 [nisG]/CLJU_c37430 [nisG]/CLJU_c22940 [nisG]

Genes:
  luxS (CLJU_c23480): S-Ribosylhomocysteinase [K07173; EC 4.4.1.21]
  hfq (CLJU_c21210): predicted RNA-binding protein Hfq [K03666]
  trpE (CLJU_c16070): anthranilate synthase component I [K01657; EC 4.1.3.27]
  trpG (CLJU_c16080): anthranilate synthase component II [K01658; EC 4.1.3.27]
  aroH (CLJU_c14780): phospho-2-dehydro-3-deoxyheptonate aldolase [K01626; EC 2.5.1.54]
  CLJU_c39510: predicted two-component response regulator [K07667]
  CLJU_c42500: predicted aminoacid permease [K20265]
  CLJU_c26130: predicted ABC transporter, substrate-binding component [K02055]
  CLJU_c26300: predicted extracellular solute binding protein [K02055]
  CLJU_c26150: predicted ABC transporter, permease component [K02053]
  CLJU_c26280: predicted ABC transporter, permease component [K02053]
  CLJU_c26160: predicted ABC transporter, permease component [K02054]
  CLJU_c26290: predicted ABC transporter, permease component [K02054]
  CLJU_c26140: predicted ABC transporter, ATPase component [K02052]
  CLJU_c26270: predicted ABC transporter, ATPase component [K02052]
  CLJU_c35160: predicted cell wall binding protein [K20276]
  CLJU_c23780: predicted transcription regulator, crp family [K10914]
  crp1 (CLJU_c10830): predicted CRP [K10914]
  ribD (CLJU_c22090): riboflavin biosynthesis protein RibD [K11752; EC 3.5.4.26, 1.1.1.193]
  CLJU_c42060: conserved membrane protein [K09936]
  CLJU_c28480: AgrB-like protein [K07813]
  CLJU_c27530: AgrB-like protein [K07813]
  CLJU_c35180: predicted two-component sensor histidine kinase [K07706; EC 2.7.13.3]
  CLJU_c35170: predicted response regulator receiver domain protein [K07707]
  CLJU_c30640: predicted sensory transduction histidine kinase [K14982; EC 2.7.13.3]
  CLJU_c15470: predicted sensor histidine kinase [K14982; EC 2.7.13.3]
  CLJU_c15460: predicted two-component response regulator [K14983]
  CLJU_c36890: predicted ABC-type peptide transport system, periplasmic component [K15580]
  CLJU_c22540: predicted peptide ABC transporter, periplasmic component [K02035]
  CLJU_c22580: predicted peptide ABC transporter, periplasmic component [K02035]
  dppA (CLJU_c12040): predicted ABC-type dipeptide transport system [K02035]
  CLJU_c22670: predicted peptide ABC transporter, periplasmic component [K02035]
  CLJU_c22660: predicted peptide ABC transporter, permease component [K02033]
  dppB (CLJU_c12050): predicted ABC-type dipeptide transport system, permease component [K02033]
  CLJU_c22600: predicted peptide ABC transporter, permease component [K02033]
  CLJU_c22590: predicted peptide ABC transporter, permease component [K02034]
  dppC (CLJU_c12060): predicted ABC-type dipeptide transport system, permease component [K02034]
  CLJU_c22650: predicted peptide ABC transporter, permease component [K02034]
  CLJU_c22570: predicted peptide ABC transporter, ATPase component [K02031]
  CLJU_c22640: predicted peptide ABC transporter, ATPase component [K02031]
  dppD (CLJU_c12070): predicted ABC-type dipeptide transport system, ATPase component [K02031]
  dppF (CLJU_c12080): predicted ABC-type dipeptide transport system, ATPase component [K02032]
  CLJU_c22560: predicted peptide ABC transporter, ATPase component [K02032]
  CLJU_c26750: putative membrane protein [K03217]
  oxaA (CLJU_c42940): predicted membrane protein OxaA [K03217]
  secE (CLJU_c41180): predicted preprotein translocase SecE [K03073]
  CLJU_c39100: hypothetical protein [K03075]
  secY (CLJU_c40840): preprotein translocase, SecY subunit [K03076]
  CLJU_c33790: conserved hypothetical protein [K03210]
  secA (CLJU_c02630): protein translocase subunit SecA [K03070; EC 7.4.2.8]
  ftsY (CLJU_c12860): predicted cell division protein [K03110]
  CLJU_c12880: predicted signal recognition particle GTPase [K03106; EC 3.6.5.4]
  spo0A (CLJU_c11220): spo0A-like protein [K07699]
  CLJU_c22020: zinc dependent phospholipase C [K01114; EC 3.1.4.3]
  CLJU_c22960: predicted two-component sensor histidine kinase [K20487; EC 2.7.13.3]
  CLJU_c25670: predicted two-component sensor histidine kinase [K20487; EC 2.7.13.3]
  CLJU_c09180: predicted two-component sensor histidine kinase [K20487; EC 2.7.13.3]
  CLJU_c07840: predicted two-component sensor histidine kinase [K20487; EC 2.7.13.3]
  CLJU_c09170: predicted two-component response regulator [K20488]
  CLJU_c22950: predicted two-component response regulator [K20488]
  CLJU_c25720: predicted two-component response regulator [K20488]
  CLJU_c37410: predicted ABC transporter, ATPase component [K20490]
  CLJU_c09140: predicted ABC transporter, ATPase component [K20490]
  CLJU_c22920: predicted ABC transporter, ATP-binding component [K20490]
  CLJU_c09150: predicted permease [K20491]
  CLJU_c37420: predicted transporter protein [K20491]
  CLJU_c22930: predicted permease [K20491]
  CLJU_c09160: putative permease [K20492]
  CLJU_c37430: predicted transporter protein [K20492]
  CLJU_c22940: predicted permease [K20492]

This pathway is Quorum sensing - Clostridium ljungdahlii.
KEGG pathway clj02024
Class: Cellular Processes > Cellular community - prokaryotes
